One subsystem of EMBL GEMs Desulfovibrio vulgaris str Hildenborough, a genome-scale metabolic model of Desulfovibrio vulgaris str Hildenborough: 5 reactions and 5 genes.
The model file names no subsystems; reactions are grouped by the subsystem or pathway that their identifiers have in BiGG, VMH, KEGG or MetaCyc, so a group may be only a fragment of its pathway.

reaction | equation | compartment | EC | gene rule | PMID
Malate synthase | Acetyl-CoA + Glyoxylate + H2O -> CoA + H+ + L-Malate | cytosol | 2.3.3.9 | YP_009922.1 | -
Malic enzyme (NAD) | L-Malate + NAD+ -> CO2 + NADH + Pyruvate | cytosol | 1.1.1.39 | YP_009638.1 | -
Malic enzyme (NADP) | L-Malate + NADP+ -> CO2 + NADPH + Pyruvate | cytosol | 1.1.1.40 | YP_009638.1 | -
Inorganic diphosphatase | H2O + Diphosphate -> H+ + 2 Phosphate | cytosol | 3.6.1.1 | YP_010405.1 or YP_010855.1 or YP_011355.1 | -
Inorganic triphosphatase | H2O + Inorganic triphosphate -> H+ + Phosphate + Diphosphate | cytosol | 3.6.1.25 | YP_011355.1 | -

Subsystem: Anaplerotic Reactions